# Folate biosynthesis - Corynebacterium rhinophilum
KEGG pathway crhn00790
Organism: Corynebacterium rhinophilum (Prokaryotes > Bacteria > Actinomycetota > Corynebacterium)
Derived from the reference map by orthology, which does not show that the pathway is active here.
Only part of this genome's gene assignments is listed here.
Class: Metabolism > Metabolism of cofactors and vitamins

Reactions:
- GTP => Formamidopyrimidine nucleoside triphosphate. GTP + H2O <=> Formamidopyrimidine nucleoside triphosphate (R00428, EC 3.5.4.16). Catalysed by GTP cyclohydrolase IA: folE (QP973_010635).
- Formamidopyrimidine nucleoside triphosphate => 2,5-Diaminopyrimidine nucleoside triphosphate. Formamidopyrimidine nucleoside triphosphate + H2O <=> 2,5-Diaminopyrimidine nucleoside triphosphate + Formate (R05046, EC 3.5.4.16). Catalysed by GTP cyclohydrolase IA: folE.
- 2,5-Diaminopyrimidine nucleoside triphosphate <=> 2,5-Diamino-6-(5'-triphosphoryl-3',4'-trihydroxy-2'-oxopentyl)-amino-4-oxopyrimidine (R05048, EC 3.5.4.16). Catalysed by GTP cyclohydrolase IA: folE.
- 2,5-Diamino-6-(5'-triphosphoryl-3',4'-trihydroxy-2'-oxopentyl)-amino-4-oxopyrimidine => 7,8-Dihydroneopterin 3'-triphosphate. 7,8-Dihydroneopterin 3'-triphosphate + H2O <=> 2,5-Diamino-6-(5'-triphosphoryl-3',4'-trihydroxy-2'-oxopentyl)-amino-4-oxopyrimidine (R04639, EC 3.5.4.16). Catalysed by GTP cyclohydrolase IA: folE.
- 6-(Hydroxymethyl)-7,8-dihydropterin => 6-Hydroxymethyl-7,8-dihydropterin diphosphate. ATP + 6-(Hydroxymethyl)-7,8-dihydropterin <=> AMP + 6-Hydroxymethyl-7,8-dihydropterin diphosphate (R03503, EC 2.7.6.3). Catalysed by 2-amino-4-hydroxy-6-hydroxymethyldihydropteridine diphosphokinase: folK (QP973_010620).
- 6-(Hydroxymethyl)-7,8-dihydropterin => Dihydropteroate. 6-(Hydroxymethyl)-7,8-dihydropterin + 4-Aminobenzoate <=> Dihydropteroate + H2O (R03066, EC 2.5.1.15). Catalysed by dihydropteroate synthase: folP (QP973_010630).
- 6-Hydroxymethyl-7,8-dihydropterin diphosphate => Dihydropteroate. 6-Hydroxymethyl-7,8-dihydropterin diphosphate + 4-Aminobenzoate <=> Diphosphate + Dihydropteroate (R03067, EC 2.5.1.15). Catalysed by dihydropteroate synthase: folP.
- GTP => (8S)-3',8-Cyclo-7,8-dihydroguanosine 5'-triphosphate. GTP + S-Adenosyl-L-methionine + Reduced acceptor <=> (8S)-3',8-Cyclo-7,8-dihydroguanosine 5'-triphosphate + 5'-Deoxyadenosine + L-Methionine + Acceptor (R09394, EC 4.1.99.22). Catalysed by GTP 3',8-cyclase: moaA (QP973_005320).
- (8S)-3',8-Cyclo-7,8-dihydroguanosine 5'-triphosphate => Precursor Z. (8S)-3',8-Cyclo-7,8-dihydroguanosine 5'-triphosphate + H2O <=> Precursor Z + Diphosphate (R11372, EC 4.6.1.17). Catalysed by cyclic pyranopterin monophosphate synthase: moaC (QP973_005310).
